L-homocysteine biosynthesis in Panacibacter ginsenosidivorans

Class: Amino-acid biosynthesis. Proteins placed by automatic annotation (unreviewed entries).

Sub-pathway: L-homocysteine from S-adenosyl-L-homocysteine
Step 1 of 1: adenosylhomocysteinase (EC 3.13.2.1). Genes: ahcY (FRZ67_02760, A0A5B8V539)
  S-adenosyl-L-homocysteine + H2O = L-homocysteine + adenosine [RHEA:21708]
